GDP-L-fucose biosynthesis I (from GDP-D-mannose)

Organism: Oryza longistaminata
Source: Plant Reactome R-OLO-1119620

Inferred computationally, by protein orthology, from the curated rice pathway; names of forms and residue numbers follow that pathway's proteins.

Part of: Carbohydrate metabolism

Steps in order:

Step 1. GDP-mannose 4,6-dehydratase
Reaction: GDP-Man [cytosol] -> H2O [cytosol] + GDP-4-dehydro-6-deoxy-D-mannose [cytoplasm]
Catalysed by: GDP-mannose 4,6-dehydratase [Golgi membrane], GDP-mannose 4,6-dehydratase activity (EC 4.2.1.47)
Where:
  GDP-Man = GDP-alpha-D-mannose(2-)
  GDP-4-dehydro-6-deoxy-D-mannose = GDP-4-dehydro-6-deoxy-alpha-D-mannose
  GDP-mannose 4,6-dehydratase = any of KN542120.1_FG001, KN538905.1_FG009, KN542176.1_FG002, KN538715.1_FG060, KN541729.1_FG003, KN540087.1_FG004, KN539533.1_FG001, KN538791.1_FG009, KN539230.1_FG011, KN539969.1_FG007, KN546156.1_FG001
Next: step 2

Step 2. GDP-L-fucose synthase
Reaction: NADPH [cytosol] + GDP-4-dehydro-6-deoxy-D-mannose [cytoplasm] -> NADP+ [cytosol] + GDP-Fuc [cytosol]
Catalysed by: KN540425.1_FG001 [cytosol], GDP-L-fucose synthase activity (EC 1.1.1.271)
Where:
  GDP-Fuc = GDP-L-fucose

Participating genes (12): KN538715.1_FG060, KN538791.1_FG009, KN538905.1_FG009, KN539230.1_FG011, KN539533.1_FG001, KN539969.1_FG007, KN540087.1_FG004, KN540425.1_FG001, KN541729.1_FG003, KN542120.1_FG001, KN542176.1_FG002, KN546156.1_FG001